Adenosylcobalamin biosynthesis in Tepidimicrobium xylanilyticum

Class: Cofactor biosynthesis. Proteins placed by automatic annotation (unreviewed entries).

Sub-pathway: cob(II)yrinate a,c-diamide from sirohydrochlorin (anaerobic route)
Step 6 of 10: cobalt-precorrin-5B (C(1))-methyltransferase (EC 2.1.1.195). Genes: cbiD (SAMN05660923_00717, A0A1H2TJS5)
  Co-precorrin-5B + S-adenosyl-L-methionine = Co-precorrin-6A + S-adenosyl-L-homocysteine [RHEA:26285]

Sub-pathway: adenosylcobalamin from cob(II)yrinate a,c-diamide
Step 2 of 7: corrinoid adenosyltransferase (EC 2.5.1.17). Genes: SAMN05660923_01478 (A0A1H2XLF7)
  2 cob(II)alamin + reduced [electron-transfer flavoprotein] + 2 ATP = 2 adenosylcob(III)alamin + 2 triphosphate + oxidized [electron-transfer flavoprotein] + 3 H(+) [RHEA:28671]
  2 cob(II)yrinate a,c diamide + reduced [electron-transfer flavoprotein] + 2 ATP = 2 adenosylcob(III)yrinate a,c-diamide + 2 triphosphate + oxidized [electron-transfer flavoprotein] + 3 H(+) [RHEA:11528]
Step 5 of 7: adenosylcobinamide-phosphate guanylyltransferase (EC 2.7.7.62); adenosylcobinamide kinase (EC 2.7.1.156). Genes: SAMN05660923_00747 (A0A1H2TLI6)
  adenosylcob(III)inamide phosphate + GTP + H(+) = adenosylcob(III)inamide-GDP + diphosphate [RHEA:22712]
  adenosylcob(III)inamide + ATP = adenosylcob(III)inamide phosphate + ADP + H(+) [RHEA:15769]
  adenosylcob(III)inamide + GTP = adenosylcob(III)inamide phosphate + GDP + H(+) [RHEA:15765]
Step 7 of 7: adenosylcobinamide-GDP ribazoletransferase (EC 2.7.8.26). Genes: cobS (SAMN05660923_00746, A0A1H2TLM0)
  alpha-ribazole 5'-phosphate + adenosylcob(III)inamide-GDP = adenosylcob(III)alamin 5'-phosphate + GMP + H(+) [RHEA:23560]
  alpha-ribazole + adenosylcob(III)inamide-GDP = adenosylcob(III)alamin + GMP + H(+) [RHEA:16049]

Not placed at a step:
Other members. Genes: SAMN05660923_00712 (A0A1H2TH48), SAMN05660923_00714 (A0A1H2THK8), SAMN05660923_00715 (A0A1H2THT5), SAMN05660923_00716 (A0A1H2TI01), cobD (SAMN05660923_00721, A0A1H2TIG9), SAMN05660923_00718 (A0A1H2TIL9), SAMN05660923_00727 (A0A1H2TIX5), SAMN05660923_00728 (A0A1H2TJJ9), cbiN (SAMN05660923_00734, A0A1H2TK85), cobQ (SAMN05660923_00722, A0A1H2TKB3), cbiM (SAMN05660923_00735, A0A1H2TKR1)
